One subsystem of EMBL GEMs Gelidibacter algens ACAM 536, a genome-scale metabolic model of Gelidibacter algens ACAM 536: 19 reactions and 13 genes.
The model file names no subsystems; reactions are grouped by the subsystem or pathway that their identifiers have in BiGG, VMH, KEGG or MetaCyc, so a group may be only a fragment of its pathway.

1. 3-deoxy -D-manno-octulosonic -acid 8-phosphate synthase, EC 2.5.1.55
   D-Arabinose 5-phosphate + H2O + Phosphoenolpyruvate → 3-Deoxy-D-manno-octulosonate 8-phosphate + Phosphate  (cytosol)
   Genes: WP_066430032.1

2. 3-deoxy-manno-octulosonate-8-phosphatase, EC 3.1.3.45
   H2O + 3-Deoxy-D-manno-octulosonate 8-phosphate → 3-Deoxy-D-manno-2-octulosonate + Phosphate  (cytosol)
   Genes: WP_066437516.1

3. 3-deoxy-manno-octulosonate cytidylyltransferase, EC 2.7.7.38
   CTP + 3-Deoxy-D-manno-2-octulosonate → CMP-3-deoxy-D-manno-octulosonate + Diphosphate  (cytosol)
   Genes: WP_066435240.1

4. 3-deoxy-D-manno-octulosonic acid transferase, EC 2.4.99.12
   CMP-3-deoxy-D-manno-octulosonate + 2,3,2'3'-Tetrakis(beta-hydroxymyristoyl)-D-glucosaminyl-1,6-beta-D-glucosamine 1,4'-bisphosphate → CMP + H+ + KDO-lipid IV(A)  (cytosol)
   Genes: WP_066433227.1

5. 3-deoxy-D-manno-octulosonic acid transferase, EC 2.4.99.13
   CMP-3-deoxy-D-manno-octulosonate + KDO-lipid IV(A) → CMP + H+ + KDO(2)-lipid IV(A)  (cytosol)
   Genes: WP_066433227.1

6. Endotoxin Synthesis (palmitoleoyl ACP)
   Cis-hexadec-9-enoyl-[acyl-carrier protein] (n-C16:1) + KDO(2)-lipid IV(A) → Acyl carrier protein + KDO(2)-lipid IV(A) with palmitoleoyl  (cytosol)
   Genes: WP_066433162.1

7. UDP-N-acetylglucosamine acyltransferase, EC 2.3.1.129
   (R)-3-Hydroxytetradecanoyl-[acyl-carrier protein] + UDP-N-acetyl-D-glucosamine ⇌ Acyl carrier protein + UDP-3-O-(3-hydroxytetradecanoyl)-N-acetylglucosamine  (cytosol)
   Genes: WP_066436026.1 or (WP_007647141.1 and WP_066436026.1)

8. UDP-3-O-acetylglucosamine deacetylase, EC 3.5.1.108
   H2O + UDP-3-O-(3-hydroxytetradecanoyl)-N-acetylglucosamine → Acetate + UDP-3-O-(3-hydroxytetradecanoyl)-D-glucosamine  (cytosol)
   Genes: WP_066436028.1

9. UDP-3-O-(3-hydroxymyristoyl)glucosamine acyltransferase, EC 2.3.1.191
   (R)-3-Hydroxytetradecanoyl-[acyl-carrier protein] + UDP-3-O-(3-hydroxytetradecanoyl)-D-glucosamine → Acyl carrier protein + H+ + UDP-2,3-bis(3-hydroxytetradecanoyl)glucosamine  (cytosol)
   Genes: WP_066436030.1

10. Lipid A disaccaride synthase, EC 2.4.1.182
   2,3-Bis(3-hydroxytetradecanoyl)-beta-D-glucosaminyl 1-phosphate + UDP-2,3-bis(3-hydroxytetradecanoyl)glucosamine → H+ + Lipid A Disaccharide + UDP  (cytosol)
   Genes: WP_066437007.1

11. Tetraacyldisaccharide 4'kinase, EC 2.7.1.130
   ATP + Lipid A Disaccharide → ADP + H+ + 2,3,2'3'-Tetrakis(beta-hydroxymyristoyl)-D-glucosaminyl-1,6-beta-D-glucosamine 1,4'-bisphosphate  (cytosol)
   Genes: WP_066434017.1

12. UDP-sugar hydrolase, EC 3.6.1.54
   H2O + UDP-2,3-bis(3-hydroxytetradecanoyl)glucosamine → 2 H+ + 2,3-Bis(3-hydroxytetradecanoyl)-beta-D-glucosaminyl 1-phosphate + UMP  (cytosol)
   Genes: WP_066431140.1

13. Endotoxin Synthesis (myristoyl transferase)
   KDO(2)-lipid IV(A) with palmitoleoyl + Myristoyl-ACP (n-C14:0ACP) → Acyl carrier protein + Cold adapted KDO(2)-lipid (A)  (cytosol)

14. Lipid (cold) A transport via ABC system (periplasm)
   ATP [cytosol] + H2O [cytosol] + Cold adapted KDO(2)-lipid (A) [cytosol] → ADP [cytosol] + H+ [cytosol] + Phosphate [cytosol] + Cold adapted KDO(2)-lipid (A) [periplasm]
   Genes: WP_066438101.1

15. Cold lipid A transport via vector (periplasm to extracellular)
   Cold adapted KDO(2)-lipid (A) [periplasm] → Cold adapted KDO(2)-lipid (A) [extracellular space]

16. Galactosyltransferase LPS O antigen biosynthesis
   Undecaprenyl phosphate + UDPgalactose → UMP + Undecaprenyl-diphosphate-galactose  (cytosol)

17. Rhamnosyl transferase LPS O antigen biosynthesis
   DTDP-L-rhamnose + Undecaprenyl-diphosphate-galactose → DTDP + H+ + Undecaprenyl-diphosphate-galactose-rhamnose  (cytosol)

18. Mannosyl transferase LPS O antigen biosynthesis
   GDP-D-mannose + Undecaprenyl-diphosphate-galactose-rhamnose → GDP + H+ + Undecaprenyl-diphosphate-galactose-rhamnose-mannose  (cytosol)

19. Abequosyl transferase LPS O antigen biosynthesis
   Undecaprenyl-diphosphate-galactose-rhamnose-mannose + CDP-abequose → CDP + H+ + Undecaprenyl diphosphate galactose-rhamnose-mannose-abequose  (cytosol)

Subsystem: Lipopolysaccharide Biosynthesis / Recycling